L-histidine biosynthesis in Reinekea blandensis MED297

Class: Amino-acid biosynthesis. Proteins placed by automatic annotation (unreviewed entries).

Sub-pathway: L-histidine from 5-phospho-alpha-D-ribose 1-diphosphate
Step 1 of 9: ATP phosphoribosyltransferase (EC 2.4.2.17). Genes: hisG (MED297_13057, A4BC87)
  1-(5-phospho-beta-D-ribosyl)-ATP + diphosphate = 5-phospho-alpha-D-ribose 1-diphosphate + ATP [RHEA:18473]
Step 2 of 9: phosphoribosyl-ATP diphosphatase (EC 3.6.1.31). Genes: hisE (MED297_20982, A4B9V1)
  1-(5-phospho-beta-D-ribosyl)-ATP + H2O = 1-(5-phospho-beta-D-ribosyl)-5'-AMP + diphosphate + H(+) [RHEA:22828]
Step 3 of 9: phosphoribosyl-AMP cyclohydrolase (EC 3.5.4.19); phosphoribosyl-ATP diphosphatase (EC 3.6.1.31). Genes: hisI (MED297_00285, A4BJU1)
  1-(5-phospho-beta-D-ribosyl)-5'-AMP + H2O = 1-(5-phospho-beta-D-ribosyl)-5-[(5-phospho-beta-D-ribosylamino)methylideneamino]imidazole-4-carboxamide [RHEA:20049]
  1-(5-phospho-beta-D-ribosyl)-ATP + H2O = 1-(5-phospho-beta-D-ribosyl)-5'-AMP + diphosphate + H(+) [RHEA:22828]
Step 4 of 9: 1-(5-phosphoribosyl)-5-[(5-phosphoribosylamino)methylideneamino]imidazole-4-carboxamide isomerase (EC 5.3.1.16). Genes: hisA (MED297_03732, A4BFV1)
  1-(5-phospho-beta-D-ribosyl)-5-[(5-phospho-beta-D-ribosylamino)methylideneamino]imidazole-4-carboxamide = 5-[(5-phospho-1-deoxy-D-ribulos-1-ylimino)methylamino]-1-(5-phospho-beta-D-ribosyl)imidazole-4-carboxamide [RHEA:15469]
Step 5 of 9: imidazole glycerol-phosphate synthase (EC 4.3.2.10). Genes: hisF (MED297_03737, A4BFV2)
  5-[(5-phospho-1-deoxy-D-ribulos-1-ylimino)methylamino]-1-(5-phospho-beta-D-ribosyl)imidazole-4-carboxamide + L-glutamine = D-erythro-1-(imidazol-4-yl)glycerol 3-phosphate + 5-amino-1-(5-phospho-beta-D-ribosyl)imidazole-4-carboxamide + L-glutamate + H(+) [RHEA:24793]
Step 5 of 9: imidazole glycerol-phosphate synthase (EC 4.3.2.10); glutaminase (EC 3.5.1.2). Genes: hisH (MED297_03727, A4BFV0)
  5-[(5-phospho-1-deoxy-D-ribulos-1-ylimino)methylamino]-1-(5-phospho-beta-D-ribosyl)imidazole-4-carboxamide + L-glutamine = D-erythro-1-(imidazol-4-yl)glycerol 3-phosphate + 5-amino-1-(5-phospho-beta-D-ribosyl)imidazole-4-carboxamide + L-glutamate + H(+) [RHEA:24793]
  L-glutamine + H2O = L-glutamate + NH4(+) [RHEA:15889]
Step 6 of 9: imidazoleglycerol-phosphate dehydratase (EC 4.2.1.19). Genes: hisB (MED297_03722, A4BFU9)
  D-erythro-1-(imidazol-4-yl)glycerol 3-phosphate = 3-(imidazol-4-yl)-2-oxopropyl phosphate + H2O [RHEA:11040]
Step 7 of 9: histidinol-phosphate transaminase (EC 2.6.1.9). Genes: hisC (MED297_13067, A4BC89)
  L-histidinol phosphate + 2-oxoglutarate = 3-(imidazol-4-yl)-2-oxopropyl phosphate + L-glutamate [RHEA:23744]
Step 9 of 9: histidinol dehydrogenase (EC 1.1.1.23). Genes: hisD (MED297_13062, A4BC88)
  L-histidinol + 2 NAD(+) + H2O = L-histidine + 2 NADH + 3 H(+) [RHEA:20641]

Not placed at a step:
Other members. Genes: hisZ (MED297_12732, A4BEB8)
